FAD biosynthesis in Sakesphorus luctuosus

Class: Cofactor biosynthesis. Proteins placed by automatic annotation (unreviewed entries).

Sub-pathway: FAD from FMN
Step 1 of 1: FAD synthase (EC 2.7.7.2). Genes: Flad1 (SAKLUC_R11935, A0A7K8YJ31)
  FMN + ATP + H(+) = FAD + diphosphate [RHEA:17237]
